Organism: Serinibacter salmoneus. Proteins placed by automatic annotation (unreviewed entries).

Sub-pathway: UMP from uracil
Step 1 of 1: uracil phosphoribosyltransferase (EC 2.4.2.9). Genes: upp (ATL40_0331, A0A2A9CWI2)
  UMP + diphosphate = 5-phospho-alpha-D-ribose 1-diphosphate + uracil [RHEA:13017]

Pathway: UMP biosynthesis via salvage pathway (pyrimidine metabolism) in Serinibacter salmoneus.
